Phospholipid biosynthesis in Pseudooceanicola algae Lw-13e

Genome GCF_003590145.2 (Alphaproteobacteria); 5 of 8 orthologous groups present.

- PlsC, 1-acyl-sn-glycerol-3-phosphate acyltransferase (COG0204; EC 2.3.1.51): PSAL_RS04195 (WP_119840022.1, 278 aa), PSAL_RS09605 (WP_196222719.1, 251 aa)
  a 1-acyl-sn-glycero-3-phosphate + an acyl-CoA = a 1,2-diacyl-sn-glycero-3-phosphate + CoA
- CdsA, CDP-diglyceride synthetase (COG0575; EC 2.7.7.41): PSAL_RS03650 (WP_119839931.1, 264 aa)
  a 1,2-diacyl-sn-glycero-3-phosphate + CTP + H(+) = a CDP-1,2-diacyl-sn-glycerol + diphosphate
- Cls, Phosphatidylserine/phosphatidylglycerophosphate/cardiolipin synthase (COG1502; EC 2.7.8.8): PSAL_RS00255 (WP_119839172.1, 484 aa), PSAL_RS00345 (WP_119839157.1, 507 aa), PSAL_RS04735 (WP_119840111.1, 516 aa), PSAL_RS10390 (WP_196222689.1, 1044 aa)
  a CDP-1,2-diacyl-sn-glycerol + L-serine = a 1,2-diacyl-sn-glycero-3-phospho-L-serine + CMP + H(+)
- PgsA, Phosphatidylglycerophosphate synthase (COG0558; EC 2.7.8.5): PSAL_RS05890 (WP_119840786.1, 258 aa), PSAL_RS09875 (WP_119837877.1, 220 aa), PSAL_RS18700 (WP_119840859.1, 226 aa)
  a CDP-1,2-diacyl-sn-glycerol + sn-glycerol 3-phosphate = a 1,2-diacyl-sn-glycero-3-phospho-(1'-sn-glycero-3'-phosphate) + CMP + H(+)
- PgpA, Phosphatidylglycerophosphatase A (COG1267; EC 3.1.3.27): PSAL_RS05020 (WP_119840164.1, 164 aa)
  a 1,2-diacyl-sn-glycero-3-phospho-(1'-sn-glycero-3'-phosphate) + H2O = a 1,2-diacyl-sn-glycero-3-phospho-(1'-sn-glycerol) + phosphate
Not found in this genome: PlsB (COG2937), Psd (COG0688), PgpB (COG0671)
